A KEGG organism pathway
Organism: Natranaeroarchaeum sulfidigenes (Prokaryotes > Archaea > Methanobacteriota > Natranaeroarchaeum)
Derived from the reference map by orthology, which does not show that the pathway is active here.

Genes
rpoB (AArcS_2855): DNA-directed RNA polymerase subunit B' [K03044; EC 2.7.7.6]
rpoB2 (AArcS_2854): DNA-directed RNA polymerase subunit B'' [K03045; EC 2.7.7.6]
rpoA (AArcS_2856): DNA-directed RNA polymerase subunit A' [K03041; EC 2.7.7.6]
rpoA2 (AArcS_2857): DNA-directed RNA polymerase subunit A'' [K03042; EC 2.7.7.6]
rpoD (AArcS_0681): DNA-directed RNA polymerase subunit D [K03047; EC 2.7.7.6]
rpb11 (AArcS_1396): DNA-directed RNA polymerase, subunit L [K03056; EC 2.7.7.6]
rpb7 (AArcS_2498): DNA-directed RNA polymerase, subunit E'/Rpb7 [K03049; EC 2.7.7.6]
rpo4 (AArcS_1505): DNA-directed RNA polymerase, subunit Rpo4/RpoF [K03051; EC 2.7.7.6]
rpb5 (AArcS_2853): DNA-directed RNA polymerase, subunit H, RpoH/RPB5 [K03053; EC 2.7.7.6]
rpoK (AArcS_0675): DNA-directed RNA polymerase subunit K/omega [K03055; EC 2.7.7.6]

Name of this pathway: RNA polymerase - Natranaeroarchaeum sulfidigenes
KEGG pathway hara03020
Class: Genetic Information Processing > Transcription
